Organism: Marisediminicola antarctica. Proteins placed by automatic annotation (unreviewed entries).

Sub-pathway: L-alanine and anthranilate from L-kynurenine
Step 1 of 1: kynureninase (EC 3.7.1.3). Genes: BHD05_01410 (A0A7L5AJL4)
  3-hydroxy-L-kynurenine + H2O = 3-hydroxyanthranilate + L-alanine + H(+) [RHEA:25143]
  L-kynurenine + H2O = anthranilate + L-alanine + H(+) [RHEA:16813]

Pathway: L-kynurenine degradation (amino-acid degradation) in Marisediminicola antarctica.
